Organism: Saccharomyces cerevisiae

Inferred computationally, by protein orthology, from the curated human pathway; names of forms and residue numbers follow that pathway's proteins.

Steps in order:

Step 1. Conversion of GABA to Succinate Semialdehyde
Reaction: GABA + 2OG -> Glu + SUCCSA
Compartment: mitochondrial matrix
Catalyst: PXLP-K357-ABAT dimer:2Fe-2S, 4-aminobutyrate:2-oxoglutarate transaminase activity (EC 2.6.1.19)
Where:
  GABA = gamma-aminobutyric acid zwitterion
  2OG = 2-oxoglutarate(2-)
  Glu = L-glutamate(1-)
  SUCCSA = 4-oxobutanoate
  PXLP-K357-ABAT dimer:2Fe-2S = complex of 2Fe-2S cluster, 2 PXLP-K357-ABAT (UGA1)
  2Fe-2S cluster = di-mu-sulfido-diiron(0)
  PXLP-K357-ABAT (UGA1): with N6-pyridoxal phosphate-L-lysine at 357
References, PMID: 7851425
Leads to: step 2

Step 2. ALDH5A1 dehydrogenates SUCCSA to SUCCA
Reaction: NAD + H2O + SUCCSA -> 2 H+ + NADH + SUCCA
Compartment: mitochondrial matrix
Catalyst: ALDH5A1 tetramer, succinate-semialdehyde dehydrogenase (NAD+) activity (EC 1.2.1.24)
Where:
  SUCCA = succinate(2-)
  ALDH5A1 tetramer = complex of 4 UGA2
References, PMID: 9683595, 19300440
Leads on, in another pathway, to: Succinate + Q10 => Fumarate + Q10H2

Members (2): UGA1, UGA2

Name of the pathway: Degradation of GABA
Reactome R-SCE-916853; GO: GABA catabolic process (GO:0009450)

Part of: GABA synthesis, release, reuptake and degradation

References, PMID: 27311541, 19172412